Organism: Anoxybacillus pushchinoensis. Proteins placed by automatic annotation (unreviewed entries).

Sub-pathway: AMP from IMP
Step 1 of 2: adenylosuccinate synthase (EC 6.3.4.4). Genes: purA (SAMN05216169_102231, A0A1I0TDI3)
  IMP + L-aspartate + GTP = N(6)-(1,2-dicarboxyethyl)-AMP + GDP + phosphate + 2 H(+) [RHEA:15753]
Step 2 of 2: adenylosuccinate lyase (EC 4.3.2.2). Genes: SAMN05216169_102134 (A0A1I0TCR4)
  N(6)-(1,2-dicarboxyethyl)-AMP = fumarate + AMP [RHEA:16853]
  (2S)-2-[5-amino-1-(5-phospho-beta-D-ribosyl)imidazole-4-carboxamido]succinate = 5-amino-1-(5-phospho-beta-D-ribosyl)imidazole-4-carboxamide + fumarate [RHEA:23920]

Pathway: AMP biosynthesis via de novo pathway (purine metabolism) in Anoxybacillus pushchinoensis.
